Murein Recycling in Aeromonas schubertii WL1483
Subsystem of EMBL GEMs Aeromonas schubertii WL1483, a genome-scale metabolic model of Aeromonas schubertii WL1483. It holds 32 reactions and 28 genes.
The model file names no subsystems; reactions are grouped by the subsystem or pathway that their identifiers have in BiGG, VMH, KEGG or MetaCyc, so a group may be only a fragment of its pathway.

reaction | equation | compartment | EC | gene rule | PMID
ALAGLUE: L-alanyl-gamma-glutamate epimerase | L-alanine-D-glutamate <=> L-alanine-L-glutamate | cytosol | 5.1.1.20 | - | -
LALGP: L-alanyl-gamma-L-glutamate peptidase | L-alanine-L-glutamate + H2O => L-Alanine + L-Glutamate | cytosol | 3.4.13.18 | WP_060587212.1 | -
MDDEP2pp: Murein D,D-endopeptidase (murein3px4p) (periplasm) | H2O + Two disacharide linked murein units, tripeptide crosslinked tetrapeptide (A2pm->D-ala) (middle of chain) => Two linked disacharide tetrapeptide and tripeptide murein units (uncrosslinked, middle of chain) | periplasm | - | WP_050667720.1 or WP_060585349.1 or WP_060585751.1 | -
MLTGY2pp: Murein lytic transglycosylase (murein4p3p) (periplasm) | Two linked disacharide tetrapeptide and tripeptide murein units (uncrosslinked, middle of chain) => N-Acetyl-D-glucosamine(anhydrous)N-Acetylmuramyl-tripeptide + N-Acetyl-D-glucosamine(anhydrous)N-Acetylmuramyl-tetrapeptide | periplasm | - | WP_050667045.1 or WP_060583900.1 or WP_060586813.1 or WP_060586816.1 or WP_060588248.1 or WP_082634870.1 | -
AGM3PApp: N-Acetyl-D-glucosamine(anhydrous)N-Acetylmuramyl-tripeptide amidase (periplasm) | N-Acetyl-D-glucosamine(anhydrous)N-Acetylmuramyl-tripeptide + H2O => L-alanine-D-glutamate-meso-2,6-diaminoheptanedioate + N-Acetyl-D-glucosamine(anhydrous)N-Acetylmuramic acid | periplasm | - | WP_060587576.1 | -
3PEPTabcpp: Tripeptide (LalaDgluMdap) transport via ABC system (periplasm) | ATP [cytosol] + H2O [cytosol] + L-alanine-D-glutamate-meso-2,6-diaminoheptanedioate [periplasm] => L-alanine-D-glutamate-meso-2,6-diaminoheptanedioate [cytosol] + ADP [cytosol] + H+ [cytosol] + Phosphate [cytosol] | several | - | WP_050667025.1 and WP_050667028.1 and WP_060584346.1 and WP_060584854.1 and WP_060584855.1 | -
UM3PL: UDP-N-acetylmuramate:L-alanyl-gamma-D-glutamyl-meso-diaminopimelate ligase | L-alanine-D-glutamate-meso-2,6-diaminoheptanedioate + ATP + UDP-N-acetylmuramate => ADP + H+ + Phosphate + UDP-N-acetylmuramoyl-L-alanyl-D-gamma-glutamyl-meso-2,6-diaminopimelate | cytosol | - | WP_060587040.1 | -
AGMt2pp: GlcNAc-anhMurNAc transport in via proton symport (periplasm) | N-Acetyl-D-glucosamine(anhydrous)N-Acetylmuramic acid [periplasm] + H+ [periplasm] => N-Acetyl-D-glucosamine(anhydrous)N-Acetylmuramic acid [cytosol] + H+ [cytosol] | several | - | WP_050665835.1 | -
AGMH: N-Acetyl-D-glucosamine(anhydrous)N-Acetylmuramyl beta -1,4-N-acetylglucosaminidase | N-Acetyl-D-glucosamine(anhydrous)N-Acetylmuramic acid + H2O => N-Acetyl-D-glucosamine + 1,6-anhydrous-N-Acetylmuramate | cytosol | - | - | -
ACGAMK: N-acetylglucosamine kinase | N-Acetyl-D-glucosamine + ATP => N-Acetyl-D-glucosamine 6-phosphate + ADP + H+ | cytosol | 2.7.1.59 | WP_060584823.1 | -
ANHMK: 1,6-anhydrous-N-Acetylmuramate kinase | 1,6-anhydrous-N-Acetylmuramate + ATP + H2O => N-acetylmuramate 6-phosphate + ADP + H+ | cytosol | - | WP_060584583.1 | -
AGM3Pt2pp: GlcNAc-anhMurNAc tripeptide transport in via proton symport (periplasm) | N-Acetyl-D-glucosamine(anhydrous)N-Acetylmuramyl-tripeptide [periplasm] + H+ [periplasm] => N-Acetyl-D-glucosamine(anhydrous)N-Acetylmuramyl-tripeptide [cytosol] + H+ [cytosol] | several | - | WP_050665835.1 | -
AGM3PA: N-Acetyl-D-glucosamine(anhydrous)N-Acetylmuramyl-tripeptide amidase | N-Acetyl-D-glucosamine(anhydrous)N-Acetylmuramyl-tripeptide + H2O => L-alanine-D-glutamate-meso-2,6-diaminoheptanedioate + N-Acetyl-D-glucosamine(anhydrous)N-Acetylmuramic acid | cytosol | - | WP_060587252.1 | -
AGM4PApp: N-Acetyl-D-glucosamine(anhydrous)N-Acetylmuramyl-tetrapeptide amidase (periplasm) | N-Acetyl-D-glucosamine(anhydrous)N-Acetylmuramyl-tetrapeptide + H2O => L-alanine-D-glutamate-meso-2,6-diaminoheptanedioate-D-alanine + N-Acetyl-D-glucosamine(anhydrous)N-Acetylmuramic acid | periplasm | - | WP_060587576.1 | -
4PEPTabcpp: Tetrapeptide (LalaDgluMdapDala) transport via ABC system (periplasm) | ATP [cytosol] + H2O [cytosol] + L-alanine-D-glutamate-meso-2,6-diaminoheptanedioate-D-alanine [periplasm] => L-alanine-D-glutamate-meso-2,6-diaminoheptanedioate-D-alanine [cytosol] + ADP [cytosol] + H+ [cytosol] + Phosphate [cytosol] | several | - | WP_050667025.1 and WP_050667028.1 and WP_060584853.1 and WP_060584854.1 and WP_060584855.1 | -
4PCP: Tetrapeptide L,D-carboxypeptidase | L-alanine-D-glutamate-meso-2,6-diaminoheptanedioate-D-alanine + H2O => L-alanine-D-glutamate-meso-2,6-diaminoheptanedioate + D-Alanine | cytosol | - | WP_060586019.1 | -
UM4PL: UDP-N-acetylmuramate:L-alanyl-gamma-D-glutamyl-meso-diaminopimelate-D-alanine ligase | L-alanine-D-glutamate-meso-2,6-diaminoheptanedioate-D-alanine + ATP + UDP-N-acetylmuramate => ADP + H+ + Phosphate + UDP-N-acetylmuramoyl-L-alanyl-D-gamma-glutamyl-meso-2,6-diaminopimelate-D-alanine | cytosol | - | WP_060587040.1 | -
UM4PCP: UDP-N-acetylmuramoyl-L-alanyl-D-gamma-glutamyl-meso-2,6-diaminopimelate-D-alanine L,D-carboxypeptidase | H2O + UDP-N-acetylmuramoyl-L-alanyl-D-gamma-glutamyl-meso-2,6-diaminopimelate-D-alanine => D-Alanine + UDP-N-acetylmuramoyl-L-alanyl-D-gamma-glutamyl-meso-2,6-diaminopimelate | cytosol | - | WP_060586019.1 | -
AGM4Pt2pp: GlcNAc-anhMurNAc tetrapeptide transport in via proton symport (periplasm) | N-Acetyl-D-glucosamine(anhydrous)N-Acetylmuramyl-tetrapeptide [periplasm] + H+ [periplasm] => N-Acetyl-D-glucosamine(anhydrous)N-Acetylmuramyl-tetrapeptide [cytosol] + H+ [cytosol] | several | - | WP_050665835.1 | -
AGM4PA: N-Acetyl-D-glucosamine(anhydrous)N-Acetylmuramyl-tetrapeptide amidase | N-Acetyl-D-glucosamine(anhydrous)N-Acetylmuramyl-tetrapeptide + H2O => L-alanine-D-glutamate-meso-2,6-diaminoheptanedioate-D-alanine + N-Acetyl-D-glucosamine(anhydrous)N-Acetylmuramic acid | cytosol | - | WP_060587252.1 | -
AGM4PCP: N-Acetyl-D-glucosamine(anhydrous)N-Acetylmuramyl-tetrapeptide L,D-carboxypeptidase | N-Acetyl-D-glucosamine(anhydrous)N-Acetylmuramyl-tetrapeptide + H2O => D-Alanine + N-Acetyl-D-glucosamine(anhydrous)N-Acetylmuramyl-tripeptide | cytosol | - | WP_060586019.1 | -
AGM4PH: N-Acetyl-D-glucosamine(anhydrous)N-Acetylmuramyl-tetrapeptide beta -1,4-N-acetylglucosaminidase | N-Acetyl-D-glucosamine(anhydrous)N-Acetylmuramyl-tetrapeptide + H2O => N-Acetyl-D-glucosamine + 1,6-anhydrous-N-Acetylmuramyl-tetrapeptide | cytosol | - | - | -
AM4PA: Anhydrous-N-Acetylmuramyl-tetrapeptide amidase | 1,6-anhydrous-N-Acetylmuramyl-tetrapeptide + H2O => L-alanine-D-glutamate-meso-2,6-diaminoheptanedioate-D-alanine + 1,6-anhydrous-N-Acetylmuramate | cytosol | - | WP_060587252.1 | -
AM4PCP: Anhydrous-N-Acetylmuramyl-tetrapeptide L,D-carboxypeptidase | 1,6-anhydrous-N-Acetylmuramyl-tetrapeptide + H2O => D-Alanine + 1,6-anhydrous-N-Acetylmuramyl-tripeptide | cytosol | - | WP_060586019.1 | -
AM3PA: Anhydrous-N-Acetylmuramyl-tripeptide amidase | 1,6-anhydrous-N-Acetylmuramyl-tripeptide + H2O => L-alanine-D-glutamate-meso-2,6-diaminoheptanedioate + 1,6-anhydrous-N-Acetylmuramate | cytosol | - | WP_060587252.1 | -
MDDEP3pp: Murein D,D-endopeptidase (murein5px4p) (periplasm) | H2O + Two disacharide linked murein units, pentapeptide crosslinked tetrapeptide (A2pm->D-ala) (middle of chain) => Two linked disacharide pentapeptide and tetrapeptide murein units (uncrosslinked, middle of chain) | periplasm | - | WP_050667720.1 or WP_060585349.1 or WP_060585751.1 | -
MDDEP4pp: Murein D,D-endopeptidase (murein4px4px4p) (periplasm) | H2O + Three disacharide linked murein units (tetrapeptide crosslinked tetrapeptide (A2pm->D-ala) & tetrapeptide corsslinked tetrapeptide (A2pm->D-ala)) (middle of chain) => Three disacharide linked murein units (tetrapeptide crosslinked tetrapeptide (A2pm->D-ala), one uncrosslinked tetrapaptide) (middle of chain) | periplasm | - | WP_050667720.1 or WP_060585349.1 or WP_060585751.1 | -
MLTGY4pp: Murein lytic transglycosylase (murein4px4p4p) (periplasm) | Three disacharide linked murein units (tetrapeptide crosslinked tetrapeptide (A2pm->D-ala), one uncrosslinked tetrapaptide) (middle of chain) => N-Acetyl-D-glucosamine(anhydrous)N-Acetylmuramyl-tetrapeptide + Two disacharide linked murein units, tetrapeptide corsslinked tetrapeptide (A2pm->D-ala) (middle of chain) | periplasm | - | WP_050667045.1 or WP_060583900.1 or WP_060586813.1 or WP_060586816.1 or WP_060588248.1 or WP_082634870.1 | -
MDDEP1pp: Murein D,D-endopeptidase (murein4px4p) (periplasm) | H2O + Two disacharide linked murein units, tetrapeptide corsslinked tetrapeptide (A2pm->D-ala) (middle of chain) => Two linked disacharide tetrapeptide murein units (uncrosslinked, middle of chain) | periplasm | - | WP_050667720.1 or WP_060585349.1 or WP_060585751.1 | -
MLTGY1pp: Murein lytic transglycosylase (murein4p4p) (periplasm) | Two linked disacharide tetrapeptide murein units (uncrosslinked, middle of chain) => 2 N-Acetyl-D-glucosamine(anhydrous)N-Acetylmuramyl-tetrapeptide | periplasm | - | WP_050667045.1 or WP_060583900.1 or WP_060586813.1 or WP_060586816.1 or WP_060588248.1 or WP_082634870.1 | -
MLDEP2pp: Murein L,D-endopeptidase (murein5px3p) (periplasm) | H2O + Two disacharide linked murein units, pentapeptide corsslinked tripeptide (A2pm->A2pm) (middle of chain) => Two linked disacharide pentapeptide and tripeptide murein units (uncrosslinked, middle of chain) | periplasm | - | WP_050667358.1 or WP_060584706.1 or WP_060586290.1 or WP_060587148.1 or WP_060587258.1 | -
MLTGY3pp: Murein lytic transglycosylase (murein3p3p) (periplasm) | Two linked disacharide tripeptide murein units (uncrosslinked, middle of chain) => 2 N-Acetyl-D-glucosamine(anhydrous)N-Acetylmuramyl-tripeptide | periplasm | - | WP_050667045.1 or WP_060583900.1 or WP_060586813.1 or WP_060586816.1 or WP_060588248.1 or WP_082634870.1 | -

Genes: WP_050667025.1, WP_050667028.1, WP_060584346.1, WP_060584854.1, WP_060584855.1, WP_060586019.1, WP_060584853.1, WP_060584823.1, WP_060587252.1, WP_060587576.1, WP_050665835.1, WP_060584583.1, WP_060587212.1, WP_050667720.1, WP_060585349.1, WP_060585751.1, WP_050667358.1, WP_060584706.1, WP_060586290.1, WP_060587148.1, WP_060587258.1, WP_050667045.1, WP_060583900.1, WP_060586813.1, WP_060586816.1, WP_060588248.1, WP_082634870.1, WP_060587040.1